A KEGG organism pathway
Organism: Carnobacterium divergens (Prokaryotes > Bacteria > Bacilli > Carnobacterium)
The steps and any description are KEGG's general ones. This genome's genes are matched to them by orthology.

Genes
  BFC22_00920: 16S ribosomal RNA [K01977]
  BFC22_03290: 16S ribosomal RNA [K01977]
  BFC22_05120: 16S ribosomal RNA [K01977]
  BFC22_10460: 16S ribosomal RNA [K01977]
  BFC22_12490: 16S ribosomal RNA [K01977]
  BFC22_12505: 16S ribosomal RNA [K01977]
  BFC22_00915: 23S ribosomal RNA [K01980]
  BFC22_03295: 23S ribosomal RNA [K01980]
  BFC22_05130: 23S ribosomal RNA [K01980]
  BFC22_10455: 23S ribosomal RNA [K01980]
  BFC22_12475: 23S ribosomal RNA [K01980]
  BFC22_12500: 23S ribosomal RNA [K01980]
  rrf (BFC22_00910): 5S ribosomal RNA [K01985]
  rrf (BFC22_03300): 5S ribosomal RNA [K01985]
  rrf (BFC22_03340): 5S ribosomal RNA [K01985]
  rrf (BFC22_05135): 5S ribosomal RNA [K01985]
  rrf (BFC22_10450): 5S ribosomal RNA [K01985]
  rrf (BFC22_12470): 5S ribosomal RNA [K01985]
  rrf (BFC22_12495): 5S ribosomal RNA [K01985]
  BFC22_07790: 30S ribosomal protein S1 [K02945]
  BFC22_06685: 30S ribosomal protein S2 [K02967]
  BFC22_02320: 30S ribosomal protein S3 [K02982]
  BFC22_08875: 30S ribosomal protein S4 [K02986]
  BFC22_02375: 30S ribosomal protein S5 [K02988]
  BFC22_01170: 30S ribosomal protein S6 [K02990]
  BFC22_02260: 30S ribosomal protein S7 [K02992]
  BFC22_02360: 30S ribosomal protein S8 [K02994]
  BFC22_02470: 30S ribosomal protein S9 [K02996]
  BFC22_02285: 30S ribosomal protein S10 [K02946]
  BFC22_02415: 30S ribosomal protein S11 [K02948]
  BFC22_02255: 30S ribosomal protein S12 [K02950]
  BFC22_02410: 30S ribosomal protein S13 [K02952]
  rpsN (BFC22_02355): 30S ribosomal protein S14 [K02954]
  BFC22_11885: 30S ribosomal protein S14 [K02954]
  BFC22_08335: 30S ribosomal protein S15 [K02956]
  BFC22_08015: 30S ribosomal protein S16 [K02959]
  BFC22_02335: 30S ribosomal protein S17 [K02961]
  BFC22_01180: 30S ribosomal protein S18 [K02963]
  BFC22_02310: 30S ribosomal protein S19 [K02965]
  BFC22_08355: 30S ribosomal protein S20 [K02968]
  BFC22_07030: 30S ribosomal protein S21 [K02970]
  BFC22_02165: 50S ribosomal protein L1 [K02863]
  BFC22_02305: 50S ribosomal protein L2 [K02886]
  BFC22_02290: 50S ribosomal protein L3 [K02906]
  BFC22_02295: 50S ribosomal protein L4 [K02926]
  BFC22_02350: 50S ribosomal protein L5 [K02931]
  BFC22_02365: 50S ribosomal protein L6 [K02933]
  BFC22_01190: 50S ribosomal protein L9 [K02939]
  BFC22_02170: 50S ribosomal protein L10 [K02864]
  BFC22_02160: 50S ribosomal protein L11 [K02867]
  BFC22_02175: 50S ribosomal protein L7/L12 [K02935]
  BFC22_02465: 50S ribosomal protein L13 [K02871]
  BFC22_02340: 50S ribosomal protein L14 [K02874]
  BFC22_02385: 50S ribosomal protein L15 [K02876]
  BFC22_02325: 50S ribosomal protein L16 [K02878]
  BFC22_02425: 50S ribosomal protein L17 [K02879]
  BFC22_02370: 50S ribosomal protein L18 [K02881]
  BFC22_07980: 50S ribosomal protein L19 [K02884]
  BFC22_05680: 50S ribosomal protein L20 [K02887]
  BFC22_08765: 50S ribosomal protein L21 [K02888]
  BFC22_02315: 50S ribosomal protein L22 [K02890]
  BFC22_02300: 50S ribosomal protein L23 [K02892]
  BFC22_02345: 50S ribosomal protein L24 [K02895]
  BFC22_08755: 50S ribosomal protein L27 [K02899]
  BFC22_08085: 50S ribosomal protein L28 [K02902]
  BFC22_02330: 50S ribosomal protein L29 [K02904]
  BFC22_02380: 50S ribosomal protein L30 [K02907]
  BFC22_03185: 50S ribosomal protein L31 [K02909]
  BFC22_09120: 50S ribosomal protein L32 [K02911]
  BFC22_09210: 50S ribosomal protein L33 [K02913]
  BFC22_01130: 50S ribosomal protein L34 [K02914]
  BFC22_05675: 50S ribosomal protein L35 [K02916]
  BFC22_02405: 50S ribosomal protein L36 [K02919]

Name of this pathway: Ribosome - Carnobacterium divergens
KEGG pathway cdj03010
Class: Genetic Information Processing > Translation
